Organism: Desertihabitans brevis. Proteins placed by automatic annotation (unreviewed entries).

Sub-pathway: 5-aminolevulinate from L-glutamyl-tRNA(Glu)
Step 1 of 2: glutamyl-tRNA reductase (EC 1.2.1.70). Genes: hemA (DT076_12515, A0A367YTS1)
  (S)-4-amino-5-oxopentanoate + tRNA(Glu) + NADP(+) = L-glutamyl-tRNA(Glu) + NADPH + H(+) [RHEA:12344]
Step 2 of 2: glutamate-1-semialdehyde 2,1-aminomutase (EC 5.4.3.8). Genes: hemL (DT076_12480, A0A367YTD4)
  (S)-4-amino-5-oxopentanoate = 5-aminolevulinate [RHEA:14265]

Sub-pathway: coproporphyrinogen-III from 5-aminolevulinate
Step 1 of 4: porphobilinogen synthase (EC 4.2.1.24). Genes: DT076_12485 (A0A367YW88)
  2 5-aminolevulinate = porphobilinogen + 2 H2O + H(+) [RHEA:24064]
Step 4 of 4: uroporphyrinogen decarboxylase (EC 4.1.1.37). Genes: hemE (DT076_02555, A0A367YZK4)
  uroporphyrinogen III + 4 H(+) = coproporphyrinogen III + 4 CO2 [RHEA:19865]

Pathway: protoporphyrin-IX biosynthesis (porphyrin-containing compound metabolism) in Desertihabitans brevis.
